AGORA2 Herbaspirillum huttiense 1147: Butanoate metabolism
Organism: Herbaspirillum huttiense 1147
8 reactions and 11 genes.
Reactions are grouped by the subsystem they have in other AGORA2 strains.

reaction | equation | compartment | EC | gene rule | PMID
(S)-3-Hydroxybutanoyl-coa[c] 3-epimerase | (S)-3-hydroxybutanoyl-CoA(4-) ⇌ (R)-3-hydroxybutanoyl-CoA(4-) | cytoplasm | 5.1.2.3 | Herbaspirillum_huttiense_1147__.RAST.CDS.2957 | -
(R)-3-Hydroxybutanoate:NAD+ oxidoreductase | (R)-3-hydroxybutyrate + NAD+ ⇌ Acetoacetate + H+ + NADH | cytoplasm | 1.1.1.30 | Herbaspirillum_huttiense_1147__.RAST.CDS.2067 or Herbaspirillum_huttiense_1147__.RAST.CDS.3217 or Herbaspirillum_huttiense_1147__.RAST.CDS.2699 or Herbaspirillum_huttiense_1147__.RAST.CDS.4918 | -
Hydroxymethylglutaryl-CoA lyase | Hydroxymethylglutaryl-CoA → Acetoacetate + Acetyl-CoA | cytoplasm | 4.1.3.4 | Herbaspirillum_huttiense_1147__.RAST.CDS.3502 | -
Acetyl-CoA:butyrate-CoA transferase | Acetyl-CoA + Butyrate → Acetate + Butanoyl-CoA | cytoplasm | 2.8.3.8 | - | -
acyl-CoA dehydrogenase (butanoyl-CoA) | crotonoyl-CoA(4-) + H+ + NADH ⇌ Butanoyl-CoA + NAD+ | cytoplasm | 1.3.8.1 | Herbaspirillum_huttiense_1147__.RAST.CDS.2395 | -
acyl-CoA dehydrogenase (butanoyl-CoA) | Butanoyl-CoA + FAD → crotonoyl-CoA(4-) + FADH2 | cytoplasm | - | - | -
malate decarboxylating oxidoreductase (decarboxylating) | D-Malate + NAD+ → CO2 + NADH + Pyruvate | cytoplasm | 1.1.1.83 | (Herbaspirillum_huttiense_1147__.RAST.CDS.1920 or Herbaspirillum_huttiense_1147__.RAST.CDS.4708) and (Herbaspirillum_huttiense_1147__.RAST.CDS.1920 or Herbaspirillum_huttiense_1147__.RAST.CDS.4708) | -
succinate-semialdehyde dehydrogenase (NADP), reversible | H2O + NADP+ + Succinic semialdehyde ⇌ 2 H+ + NADPH + Succinate | cytoplasm | 1.2.1.16 | Herbaspirillum_huttiense_1147__.RAST.CDS.3039 or Herbaspirillum_huttiense_1147__.RAST.CDS.2985 | -

Genes: Herbaspirillum_huttiense_1147__.RAST.CDS.2957, Herbaspirillum_huttiense_1147__.RAST.CDS.2395, Herbaspirillum_huttiense_1147__.RAST.CDS.2067, Herbaspirillum_huttiense_1147__.RAST.CDS.3217, Herbaspirillum_huttiense_1147__.RAST.CDS.2699, Herbaspirillum_huttiense_1147__.RAST.CDS.4918, Herbaspirillum_huttiense_1147__.RAST.CDS.3502, Herbaspirillum_huttiense_1147__.RAST.CDS.1920, Herbaspirillum_huttiense_1147__.RAST.CDS.4708, Herbaspirillum_huttiense_1147__.RAST.CDS.3039, Herbaspirillum_huttiense_1147__.RAST.CDS.2985